Pathway: Benzoate degradation - Bacillus kandeliae
KEGG pathway bkn00362
Organism: Bacillus kandeliae (Prokaryotes > Bacteria > Bacilli > Bacillus)
Derived from the reference map by orthology, which does not show that the pathway is active here.
Only part of this genome's gene assignments is listed here.
Class: Metabolism > Xenobiotics biodegradation and metabolism

Reactions
2-Hydroxy-2,4-pentadienoate => 4-Hydroxy-2-oxopentanoate. 2-Hydroxy-2,4-pentadienoate + H2O <=> 4-Hydroxy-2-oxopentanoate (R02601, EC 4.2.1.80). Catalysed by 2-keto-4-pentenoate hydratase: WDJ61_15475.
4-Hydroxy-2-oxopentanoate => Acetaldehyde + Pyruvate. Acetaldehyde + Pyruvate <=> 4-Hydroxy-2-oxopentanoate (R00750, EC 4.1.3.39). Catalysed by 4-hydroxy 2-oxovalerate aldolase: dmpG (WDJ61_15465).
